Pyridoxine 5'-phosphate biosynthesis in Shimia gijangensis

Class: Cofactor biosynthesis. Proteins placed by automatic annotation (unreviewed entries).

Sub-pathway: pyridoxine 5'-phosphate from D-erythrose 4-phosphate
Step 4 of 5: 4-hydroxythreonine-4-phosphate dehydrogenase (EC 1.1.1.262). Genes: pdxA (SAMN05444000_10624, A0A1M6HDM0)
  4-(phosphooxy)-L-threonine + NAD(+) = 3-amino-2-oxopropyl phosphate + CO2 + NADH [RHEA:32275]
Step 5 of 5: pyridoxine 5'-phosphate synthase (EC 2.6.99.2). Genes: pdxJ (SAMN05444000_101250, A0A1M6BJV5)
  3-amino-2-oxopropyl phosphate + 1-deoxy-D-xylulose 5-phosphate = pyridoxine 5'-phosphate + phosphate + 2 H2O + H(+) [RHEA:15265]
